(R)-pantothenate biosynthesis in Paracoccus alcaliphilus

Class: Cofactor biosynthesis. Proteins placed by automatic annotation (unreviewed entries).

Sub-pathway: (R)-pantoate from 3-methyl-2-oxobutanoate
Step 1 of 2: 3-methyl-2-oxobutanoate hydroxymethyltransferase (EC 2.1.2.11). Genes: panB (SAMN04489859_10795, A0A1H8P3D3)
  (6R)-5,10-methylene-5,6,7,8-tetrahydrofolate + 3-methyl-2-oxobutanoate + H2O = 2-dehydropantoate + (6S)-5,6,7,8-tetrahydrofolate [RHEA:11824]

Sub-pathway: (R)-pantothenate from (R)-pantoate and beta-alanine
Step 1 of 1: pantoate--beta-alanine ligase (AMP-forming) (EC 6.3.2.1). Genes: panC (SAMN04489859_10796, A0A1H8P3G0)
  (R)-pantoate + beta-alanine + ATP = (R)-pantothenate + AMP + diphosphate + H(+) [RHEA:10912]
